Menaquinone biosynthesis in Elizabethkingia occulta

Class: Quinol/quinone metabolism. Proteins placed by automatic annotation (unreviewed entries).

Sub-pathway: menaquinol from 1,4-dihydroxy-2-naphthoate
Step 1 of 2: 1,4-dihydroxy-2-naphthoate polyprenyltransferase (EC 2.5.1.74). Genes: menA (BAZ10_08445, A0A1T3MBE7)
  an all-trans-polyprenyl diphosphate + 1,4-dihydroxy-2-naphthoate + H(+) = a 2-demethylmenaquinol + CO2 + diphosphate [RHEA:26478]
Step 2 of 2: demethylmenaquinone methyltransferase (EC 2.1.1.163). Genes: menG (BAZ10_18350, A0A1T3MZ01)
  a 2-demethylmenaquinol + S-adenosyl-L-methionine = a menaquinol + S-adenosyl-L-homocysteine + H(+) [RHEA:42640]

Not placed at a step:
Member: 2-succinyl-5-enolpyruvyl-6-hydroxy-3-cyclohexene-1-carboxylic-acid synthase (EC 2.2.1.9). Genes: menD (BAZ10_04975, A0A1T3MG83)
  isochorismate + 2-oxoglutarate + H(+) = 5-enolpyruvoyl-6-hydroxy-2-succinyl-cyclohex-3-ene-1-carboxylate + CO2 [RHEA:25593]
Member: 1,4-dihydroxy-2-naphthoyl-CoA synthase (EC 4.1.3.36). Genes: menB (BAZ10_08450, A0A1T3MB91)
  2-succinylbenzoyl-CoA + H(+) = 1,4-dihydroxy-2-naphthoyl-CoA + H2O [RHEA:26562]
